UDP-N-acetyl-alpha-D-glucosamine biosynthesis in Vibrio sinensis

Class: Nucleotide-sugar biosynthesis. Proteins placed by automatic annotation (unreviewed entries).

Sub-pathway: UDP-N-acetyl-alpha-D-glucosamine from N-acetyl-alpha-D-glucosamine 1-phosphate
Step 1 of 1: UDP-N-acetylglucosamine diphosphorylase (EC 2.7.7.23); glucosamine-1-phosphate N-acetyltransferase (EC 2.3.1.157). Genes: glmU (DZ860_19445, A0A3A6QL41)
  N-acetyl-alpha-D-glucosamine 1-phosphate + UTP + H(+) = UDP-N-acetyl-alpha-D-glucosamine + diphosphate [RHEA:13509]
  alpha-D-glucosamine 1-phosphate + acetyl-CoA = N-acetyl-alpha-D-glucosamine 1-phosphate + CoA + H(+) [RHEA:13725]
